Organism: Archangium gephyra DSM 2261, genome GCF_001027285.1 (Myxococcota); 3 of 24 orthologous groups of one pathway present.

- CysG, Uroporphyrinogen-III C-methyltransferase (COG0007; EC 2.1.1.107): AA314_RS31555 (WP_047858527.1, 266 aa)
  uroporphyrinogen III + 2 S-adenosyl-L-methionine = precorrin-2 + 2 S-adenosyl-L-homocysteine + H(+)
- CobL, Precorrin-6B methylase 2 (COG2242; EC 2.1.1.132): AA314_RS36285 (WP_047862767.1, 203 aa), AA314_RS43055 (WP_047860286.1, 1084 aa)
  precorrin-6B + 2 S-adenosyl-L-methionine = precorrin-8X + 2 S-adenosyl-L-homocysteine + CO2 + 3 H(+)
- PduO, Cob(II)alamin adenosyltransferase (COG2096; EC 2.5.1.17): AA314_RS42025 (WP_047860122.1, 186 aa)
  (1) 2 cob(II)alamin + reduced [electron-transfer flavoprotein] + 2 ATP = 2 adenosylcob(III)alamin + 2 triphosphate + oxidized [electron-transfer flavoprotein] + 3 H(+). (2) 2 cob(II)yrinate a,c diamide + reduced [electron-transfer flavoprotein] + 2 ATP = 2 adenosylcob(III)yrinate a,c-diamide + 2 triphosphate + oxidized [electron-transfer flavoprotein] + 3 H(+)
Not found in this genome: CobF (COG2243), CobJ (COG1010), CobM (COG2875), CobK (COG2099), CobL (COG2241), CobH (COG2082), CobB (COG1797), CobN (COG1429), CobT2 (COG4547), BtuR (COG2109), CobQ (COG1492), CbiB (COG1270), CobY (COG2266), CobU (COG2087), CobS (COG0368), CbiK (COG4822), SirB (COG2138), CbiG (COG2073), CbiD (COG1903), CobT (COG2038), CbiZ (COG1865)

Pathway or system: Cobalamine/B12 biosynthesis.
